AGORA2 Lautropia mirabilis ATCC 51599: Benzoate degradation
Organism: Lautropia mirabilis ATCC 51599
3 reactions and 3 genes.
Reactions are grouped by the subsystem they have in other AGORA2 strains.

1. 1,2-dihydrodihydroxybenzoate dehydrogenase, EC 1.3.1.25
   cis-1,2-dihydroxycyclohexa-3,5-diene-1-carboxylate + NAD+ → Catechol + CO2 + H+ + NADH  (cytoplasm)
   Genes: g.3587.peg.166

2. 4-carboxymuconolactone decarboxylase, EC 4.1.1.44
   2-Carboxy-2,5-dihydro-5-oxofuran-2-acetate + H+ → 5-Oxo-4,5-dihydrofuran-2-acetate + CO2  (cytoplasm)
   Genes: g.3587.peg.386

3. 2-Carboxy-2,5-dihydro-5-oxofuran-2-acetate lyase (decyclizing), EC 5.5.1.2
   2-Carboxy-2,5-dihydro-5-oxofuran-2-acetate ⇌ 3-Carboxy-cis,cis-muconate + H+  (cytoplasm)
   Genes: g.3587.peg.628